Tryptophan metabolism - Drosophila erecta
KEGG pathway der00380
Organism: Drosophila erecta (Eukaryotes > Animals > Insects > Diptera)
Derived from the reference map by orthology, which does not show that the pathway is active here.
Class: Metabolism > Amino acid metabolism

Melatonin biosynthesis, animals, tryptophan => serotonin => melatonin (module M00037, partly present)
Step 1: L-Tryptophan => 5-Hydroxy-L-tryptophan. Tetrahydrobiopterin + L-Tryptophan + Oxygen <=> 5-Hydroxy-L-tryptophan + Dihydrobiopterin + H2O (R01814, EC 1.14.16.4). Catalysed by tryptophan 5-monooxygenase: Trhn (6543860).
Step 2: 5-Hydroxy-L-tryptophan => Serotonin. 5-Hydroxy-L-tryptophan <=> Serotonin + CO2 (R02701, EC 4.1.1.28). Catalysed by aromatic-L-amino-acid/L-tryptophan decarboxylase: 6549499.
Step 3: Serotonin => N-Acetylserotonin. Acetyl-CoA + Serotonin <=> CoA + N-Acetylserotonin (R02911, EC 2.3.1.87). Catalysed by arylalkylamine N-acetyltransferase: speck (6547970).
Step 4: N-Acetylserotonin => Melatonin. Reaction R03130. No gene is listed for this step.

Further reactions
* L-Tryptophan => L-Formylkynurenine. L-Tryptophan + Oxygen <=> L-Formylkynurenine (R00678, EC 1.13.11.11). Catalysed by tryptophan 2,3-dioxygenase: vermilion (6551492).
* L-Formylkynurenine => L-Kynurenine. L-Formylkynurenine + H2O <=> Formate + L-Kynurenine (R01959, EC 3.5.1.9). Catalysed by arylformamidase: 6540930.
* L-Kynurenine => 3-Hydroxy-L-kynurenine. L-Kynurenine + Oxygen + NADPH + H+ <=> 3-Hydroxy-L-kynurenine + NADP+ + H2O (R01960, EC 1.14.13.9). Catalysed by kynurenine 3-monooxygenase: cn (6542000).
* L-Tryptophan => Tryptamine. L-Tryptophan <=> Tryptamine + CO2 (R00685, EC 4.1.1.105, 4.1.1.28). Catalysed by aromatic-L-amino-acid/L-tryptophan decarboxylase: 6549499.
* 3-Hydroxyanthranilate => Cinnavalininate. 2 3-Hydroxyanthranilate + 4 Oxygen <=> Cinnavalininate + 2 Superoxide + 2 Hydrogen peroxide + 2 H+ (R02670, EC 1.11.1.6). Catalysed by catalase: 6546065, 6543197.
* Indole-3-acetaldehyde => Indole-3-acetate. Indole-3-acetaldehyde + NAD+ + H2O <=> Indole-3-acetate + NADH + H+ (R02678, EC 1.2.1.3). Catalysed by aldehyde dehydrogenase (NAD+): Aldh (6542130), 6555046; aldehyde dehydrogenase family 7 member A1: Aldh7A1 (6543557).
* Formylanthranilate => Anthranilate. Formylanthranilate + H2O <=> Formate + Anthranilate (R00988, EC 3.5.1.9). Catalysed by arylformamidase: 6540930.
* L-Kynurenine => 4-(2-Aminophenyl)-2,4-dioxobutanoate. L-Kynurenine + 2-Oxoglutarate <=> 4-(2-Aminophenyl)-2,4-dioxobutanoate + L-Glutamate (R01956, EC 2.6.1.7). Catalysed by kynurenine---oxoglutarate transaminase / cysteine-S-conjugate beta-lyase / glutamine---phenylpyruvate transaminase: Kyat (6553988).
* 3-Hydroxy-L-kynurenine => 4-(2-Amino-3-hydroxyphenyl)-2,4-dioxobutanoate. 3-Hydroxy-L-kynurenine + 2-Oxoglutarate <=> 4-(2-Amino-3-hydroxyphenyl)-2,4-dioxobutanoate + L-Glutamate (R04171, EC 2.6.1.7). Catalysed by kynurenine---oxoglutarate transaminase / cysteine-S-conjugate beta-lyase / glutamine---phenylpyruvate transaminase: Kyat.
* 3-Hydroxykynurenamine => 4,8-Dihydroxyquinoline. 3-Hydroxykynurenamine + Oxygen <=> 4,8-Dihydroxyquinoline + Ammonia + Hydrogen peroxide (R04907, EC 1.4.3.4). Catalysed by monoamine oxidase: shps (6554943).
* 2-Oxoadipate => Glutaryl-CoA. 2-Oxoadipate + CoA + NAD+ <=> Glutaryl-CoA + CO2 + NADH + H+ (R01933, EC 1.2.1.-). Catalysed by dihydrolipoyl dehydrogenase: 6546358; 2-oxoglutarate dehydrogenase E2 component (dihydrolipoamide succinyltransferase): 6551808; 2-oxoadipate dehydrogenase E1 component: 6554810.
* Glutaryl-CoA => Crotonoyl-CoA. Glutaryl-CoA + Electron-transferring flavoprotein <=> Crotonoyl-CoA + Reduced electron-transferring flavoprotein + CO2 (R02488, EC 1.3.8.6). Catalysed by glutaryl-CoA dehydrogenase: 6540908.
* Crotonoyl-CoA => (S)-3-Hydroxybutanoyl-CoA. (S)-3-Hydroxybutanoyl-CoA <=> Crotonoyl-CoA + H2O (R03026, EC 4.2.1.17). Catalysed by enoyl-CoA hydratase: Echs1 (6549156); enoyl-CoA hydratase / long-chain 3-hydroxyacyl-CoA dehydrogenase: Mtpalpha (6541344).
* Acetoacetyl-CoA => Acetyl-CoA. 2 Acetyl-CoA <=> CoA + Acetoacetyl-CoA (R00238, EC 2.3.1.9). Catalysed by acetyl-CoA C-acetyltransferase: Acat2 (6545581), Acat1 (6551506).
* 5-Hydroxy-N-formylkynurenine => 5-Hydroxykynurenine. 5-Hydroxy-N-formylkynurenine + H2O <=> 5-Hydroxykynurenine + Formate (R04911, EC 3.5.1.9). Catalysed by arylformamidase: 6540930.
* 5-Hydroxykynurenine => 5-Hydroxykynurenamine. 5-Hydroxykynurenamine + CO2 <=> 5-Hydroxykynurenine (R04909, EC 4.1.1.28). Catalysed by aromatic-L-amino-acid/L-tryptophan decarboxylase: 6549499.
* 5-Hydroxykynurenamine => 4,6-Dihydroxyquinoline. 5-Hydroxykynurenamine + H2O + Oxygen <=> 4,6-Dihydroxyquinoline + Ammonia + Hydrogen peroxide + H2O (R04908, EC 1.4.3.4). Catalysed by monoamine oxidase: shps.
* Serotonin => 5-Hydroxyindoleacetaldehyde. Serotonin + H2O + Oxygen <=> 5-Hydroxyindoleacetaldehyde + Ammonia + Hydrogen peroxide (R02908, EC 1.4.3.4). Catalysed by monoamine oxidase: shps.
* 5-Hydroxyindoleacetaldehyde => 5-Hydroxyindoleacetate. 5-Hydroxyindoleacetaldehyde + NAD+ + H2O <=> 5-Hydroxyindoleacetate + H+ + NADH (R04903, EC 1.2.1.3). Catalysed by aldehyde dehydrogenase (NAD+): Aldh, 6555046; aldehyde dehydrogenase family 7 member A1: Aldh7A1.
* Tryptamine => Indole-3-acetaldehyde. Tryptamine + H2O + Oxygen <=> Indole-3-acetaldehyde + Ammonia + Hydrogen peroxide (R02173, EC 1.4.3.4). Catalysed by monoamine oxidase: shps.
